ORGLA01G0213000 targets
Oryza glaberrima, PlantRegMap

Method: promoter motif matches that lie in conserved elements or pass the FunTFBS conservation filter

Targets with a functional binding site (FunTFBS) (6):
EPlOGLG00000033890, EPlOGLG00000030224, ORGLA05G0114900, ORGLA10G0101800, ORGLA09G0069700, EPlOGLG00000026848

Targets with a motif in a conserved element (77):
EPlOGLG00000002472, EPlOGLG00000003646, EPlOGLG00000008229, EPlOGLG00000010589, EPlOGLG00000010590, EPlOGLG00000011224, EPlOGLG00000012608, EPlOGLG00000012609, EPlOGLG00000012990, EPlOGLG00000013637, EPlOGLG00000013685, EPlOGLG00000013929, EPlOGLG00000015509, EPlOGLG00000015664, EPlOGLG00000015853, EPlOGLG00000016315, EPlOGLG00000018258, EPlOGLG00000020446, EPlOGLG00000024442, EPlOGLG00000025721, EPlOGLG00000026003, EPlOGLG00000027851, EPlOGLG00000027874, EPlOGLG00000029024, EPlOGLG00000029209,
EPlOGLG00000030924, EPlOGLG00000035640, EPlOGLG00000035821, EPlOGLG00000037408, EPlOGLG00000037409, EPlOGLG00000037844, ORGLA01G0159900, ORGLA01G0201200, ORGLA01G0220300, ORGLA01G0230600, ORGLA01G0310200, ORGLA01G0363300, ORGLA02G0000100, ORGLA02G0228600, ORGLA02G0278800, ORGLA02G0318100, ORGLA03G0025600, ORGLA03G0086600, ORGLA03G0110700, ORGLA03G0117900, ORGLA03G0123100, ORGLA03G0147900, ORGLA03G0175000, ORGLA03G0181200, ORGLA03G0234400,
ORGLA03G0251100, ORGLA03G0341600, ORGLA03G0370800, ORGLA03G0406800, ORGLA04G0083600, ORGLA04G0098100, ORGLA04G0264600, ORGLA05G0051400, ORGLA05G0056300, ORGLA05G0138400, ORGLA05G0206200, ORGLA05G0220100, ORGLA06G0049800, ORGLA07G0204600, ORGLA08G0052400, ORGLA08G0098600, ORGLA09G0046800, ORGLA10G0155200, ORGLA10G0160700, ORGLA11G0000300, ORGLA11G0024300, ORGLA11G0043900, ORGLA11G0074700, ORGLA11G0104100, ORGLA11G0180500,
rpl14, ycf3
